Lipid IV(A) biosynthesis in Acinetobacter tianfuensis

Class: Glycolipid biosynthesis. Proteins placed by automatic annotation (unreviewed entries).

Sub-pathway: lipid IV(A) from (3R)-3-hydroxytetradecanoyl-[acyl-carrier-protein] and UDP-N-acetyl-alpha-D-glucosamine
Step 1 of 6: acyl-[acyl-carrier-protein]--UDP-N-acetylglucosamine O-acyltransferase (EC 2.3.1.129). Genes: lpxA (D7V32_02305, A0A3A8F087)
  a (3R)-hydroxyacyl-[ACP] + UDP-N-acetyl-alpha-D-glucosamine = a UDP-3-O-[(3R)-3-hydroxyacyl]-N-acetyl-alpha-D-glucosamine + holo-[ACP] [RHEA:67812]
Step 2 of 6: UDP-3-O-acyl-N-acetylglucosamine deacetylase (EC 3.5.1.108). Genes: lpxC (D7V32_09985, A0A3A8EPK5)
  a UDP-3-O-[(3R)-3-hydroxyacyl]-N-acetyl-alpha-D-glucosamine + H2O = a UDP-3-O-[(3R)-3-hydroxyacyl]-alpha-D-glucosamine + acetate [RHEA:67816]
Step 4 of 6: UDP-2,3-diacylglucosamine diphosphatase (EC 3.6.1.54). Genes: lpxH (D7V32_02135, A0A3A8EVJ6)
  UDP-2-N,3-O-bis[(3R)-3-hydroxytetradecanoyl]-alpha-D-glucosamine + H2O = 2-N,3-O-bis[(3R)-3-hydroxytetradecanoyl]-alpha-D-glucosaminyl 1-phosphate + UMP + 2 H(+) [RHEA:25213]
Step 6 of 6: tetraacyldisaccharide 4'-kinase (EC 2.7.1.130). Genes: lpxK (D7V32_04450, A0A3A8EDM6)
  a lipid A disaccharide + ATP = a lipid IVA + ADP + H(+) [RHEA:67840]
